Organism: Candidatus Electronema aureum. Proteins placed by automatic annotation (unreviewed entries).

Member: tRNA-guanosine(34) preQ1 transglycosylase (EC 2.4.2.29). Genes: tgt (CDV28_13222, A0A521FZW6)
  7-aminomethyl-7-carbaguanine + guanosine(34) in tRNA = 7-aminomethyl-7-carbaguanosine(34) in tRNA + guanine [RHEA:24104]
Member: S-adenosylmethionine:tRNA ribosyltransferase-isomerase (EC 2.4.99.17). Genes: queA (CDV28_10683, A0A521G3E8)
  7-aminomethyl-7-carbaguanosine(34) in tRNA + S-adenosyl-L-methionine = epoxyqueuosine(34) in tRNA + adenine + L-methionine + 2 H(+) [RHEA:32155]
Member: epoxyqueuosine reductase (EC 1.17.99.6). Genes: queH (CDV28_10376, A0A521G498)
  epoxyqueuosine(34) in tRNA + AH2 = queuosine(34) in tRNA + A + H2O [RHEA:32159]

Pathway: tRNA-queuosine biosynthesis (trna modification) in Candidatus Electronema aureum.
